Pyridoxal 5'-phosphate salvage in Talaromyces marneffei ATCC 18224

Class: Cofactor metabolism. Proteins placed by automatic annotation (unreviewed entries).

Other members. Genes: PMAA_073270 (B6QAF5)
